Molybdopterin biosynthesis in Helicobacter heilmannii

Class: Cofactor biosynthesis. Proteins placed by automatic annotation (unreviewed entries).

Member: molybdopterin synthase (EC 2.8.1.12). Genes: HHE01_12320 (A0A0K2Y5F2)
  2 [molybdopterin-synthase sulfur-carrier protein]-C-terminal-Gly-aminoethanethioate + cyclic pyranopterin phosphate + H2O = molybdopterin + 2 [molybdopterin-synthase sulfur-carrier protein]-C-terminal Gly-Gly + 2 H(+) [RHEA:26333]
Member: molybdopterin molybdotransferase (EC 2.10.1.1). Genes: HHE01_12340 (A0A0K2Y6A4), HHE01_16410 (A0A0K2YAD8)
  adenylyl-molybdopterin + molybdate = Mo-molybdopterin + AMP + H(+) [RHEA:35047]
Member: GTP 3',8-cyclase (EC 4.1.99.22). Genes: moaA (HHE01_10440, A0A0K2XM95)
  GTP + AH2 + S-adenosyl-L-methionine = (8S)-3',8-cyclo-7,8-dihydroguanosine 5'-triphosphate + 5'-deoxyadenosine + L-methionine + A + H(+) [RHEA:49576]
Member: cyclic pyranopterin monophosphate synthase (EC 4.6.1.17). Genes: HHE01_12300 (A0A0K2Y9L4)
  (8S)-3',8-cyclo-7,8-dihydroguanosine 5'-triphosphate = cyclic pyranopterin phosphate + diphosphate [RHEA:49580]
